Lipoic acid metabolism - Aliarcobacter trophiarum
KEGG pathway atp00785
Organism: Aliarcobacter trophiarum (Prokaryotes > Bacteria > Campylobacterota > Aliarcobacter)
Projected from a reference pathway through KEGG orthologs, so not all of it need apply to this organism.
Class: Metabolism > Metabolism of cofactors and vitamins

Pyruvate oxidation, pyruvate => acetyl-CoA (module M00307, complete in this genome)
1. Pyruvate + Thiamin diphosphate => 2-(alpha-Hydroxyethyl)thiamine diphosphate. Pyruvate + Thiamin diphosphate <=> 2-(alpha-Hydroxyethyl)thiamine diphosphate + CO2 (R00014, EC 1.2.4.1). Catalysed by pyruvate dehydrogenase E1 component: aceE (ATR_0796).
2. 2-(alpha-Hydroxyethyl)thiamine diphosphate + Enzyme N6-(lipoyl)lysine <=> [Dihydrolipoyllysine-residue acetyltransferase] S-acetyldihydrolipoyllysine + Thiamin diphosphate (R03270, EC 1.2.4.1). Catalysed by pyruvate dehydrogenase E1 component: aceE.
3. [Dihydrolipoyllysine-residue acetyltransferase] S-acetyldihydrolipoyllysine => Acetyl-CoA + Enzyme N6-(dihydrolipoyl)lysine. Acetyl-CoA + Enzyme N6-(dihydrolipoyl)lysine <=> CoA + [Dihydrolipoyllysine-residue acetyltransferase] S-acetyldihydrolipoyllysine (R02569, EC 2.3.1.12). Catalysed by pyruvate dehydrogenase E2 component (dihydrolipoyllysine-residue acetyltransferase): aceF (ATR_0795).
Alternative to steps 1-3: Pyruvate => Acetyl-CoA. Pyruvate + CoA + NAD+ <=> Acetyl-CoA + CO2 + NADH + H+ (R00209, EC 1.2.1.104). Catalysed by pyruvate dehydrogenase E1 component: aceE; dihydrolipoyl dehydrogenase: lpdA (ATR_0794); pyruvate dehydrogenase E2 component (dihydrolipoyllysine-residue acetyltransferase): aceF.
4. Enzyme N6-(dihydrolipoyl)lysine <=> Enzyme N6-(lipoyl)lysine. Enzyme N6-(dihydrolipoyl)lysine + NAD+ <=> Enzyme N6-(lipoyl)lysine + NADH + H+ (R07618, EC 1.8.1.4). Catalysed by dihydrolipoyl dehydrogenase: lpdA.

Lipoic acid biosynthesis, plants and bacteria, octanoyl-ACP => dihydrolipoyl-E2/H (module M00881, partly present)
1. Octanoyl-[acp] => [Lipoyl-carrier protein E2]-N6-octanoyl-L-lysine. Reaction R12427. No gene is listed for this step.
2. [Lipoyl-carrier protein E2]-N6-octanoyl-L-lysine => Enzyme N6-(dihydrolipoyl)lysine. [Lipoyl-carrier protein E2]-N6-octanoyl-L-lysine + [Fe-S] cluster scaffold protein carrying a [4Fe-4S]2+ cluster + 2 S-Adenosyl-L-methionine + 2 Reduced [2Fe-2S] ferredoxin + 8 H+ <=> Enzyme N6-(dihydrolipoyl)lysine + [Fe-S] cluster scaffold protein + 2 Hydrogen sulfide + 4 Fe2+ + 2 L-Methionine + 2 5'-Deoxyadenosine + 2 Oxidized [2Fe-2S] ferredoxin (R12423, EC 2.8.1.8). Catalysed by lipoyl synthase: lipA (ATR_0798).
3. From the substrate of step 1: Octanoyl-[acp] => [Glycine cleavage system H]-N6-octanoyl-L-lysine. Octanoyl-[acp] + Glycine cleavage system H <=> [Glycine cleavage system H]-N6-octanoyl-L-lysine + Acyl-carrier protein (R12428, EC 2.3.1.181). Catalysed by lipoyl(octanoyl) transferase: lplA (ATR_0797).
4. [Glycine cleavage system H]-N6-octanoyl-L-lysine => Dihydrolipoylprotein. [Glycine cleavage system H]-N6-octanoyl-L-lysine + [Fe-S] cluster scaffold protein carrying a [4Fe-4S]2+ cluster + 2 S-Adenosyl-L-methionine + 2 Reduced [2Fe-2S] ferredoxin + 8 H+ <=> Dihydrolipoylprotein + [Fe-S] cluster scaffold protein + 2 Hydrogen sulfide + 4 Fe2+ + 2 L-Methionine + 2 5'-Deoxyadenosine + 2 Oxidized [2Fe-2S] ferredoxin (R12424, EC 2.8.1.8). Catalysed by lipoyl synthase: lipA.

Further reactions
Dihydrolipoylprotein <=> Lipoylprotein. Dihydrolipoylprotein + NAD+ <=> Lipoylprotein + NADH + H+ (R03815, EC 1.8.1.4). Catalysed by dihydrolipoyl dehydrogenase: lpdA.

Modules complete in this genome
Pyruvate oxidation, pyruvate => acetyl-CoA (M00307)
